Malonyl-CoA biosynthesis in Pandoraea bronchicola

Class: Lipid metabolism. Proteins placed by automatic annotation (unreviewed entries).

Sub-pathway: malonyl-CoA from acetyl-CoA
Step 1 of 1: biotin carboxylase (EC 6.3.4.14). Genes: PBR20603_03703 (A0A5E5BZG5)
  N(6)-biotinyl-L-lysyl-[protein] + hydrogencarbonate + ATP = N(6)-carboxybiotinyl-L-lysyl-[protein] + ADP + phosphate + H(+) [RHEA:13501]
Step 1 of 1: acetyl-CoA carboxytransferase (EC 2.1.3.15). Genes: accA (PBR20603_01885, A0A5E5BQK1), accD (PBR20603_01858, A0A5E5BRJ9)
  N(6)-carboxybiotinyl-L-lysyl-[protein] + acetyl-CoA = N(6)-biotinyl-L-lysyl-[protein] + malonyl-CoA [RHEA:54728]
